CTP biosynthesis via de novo pathway in Tenacibaculum lutimaris

Class: Pyrimidine metabolism. Proteins placed by automatic annotation (unreviewed entries).

Sub-pathway: UDP from UMP (UMPK route)
Step 1 of 1: UMP kinase (EC 2.7.4.22). Genes: pyrH (C8N26_0893, A0A420E2F1)
  UMP + ATP = UDP + ADP [RHEA:24400]

Sub-pathway: CTP from UDP
Step 2 of 2: CTP synthase (glutamine hydrolyzing) (EC 6.3.4.2). Genes: pyrG (C8N26_2699, A0A420DY18)
  UTP + L-glutamine + ATP + H2O = CTP + L-glutamate + ADP + phosphate + 2 H(+) [RHEA:26426]
  L-glutamine + H2O = L-glutamate + NH4(+) [RHEA:15889]
  UTP + NH4(+) + ATP = CTP + ADP + phosphate + 2 H(+) [RHEA:16597]
